Pyrimidine salvage in Chitiniphilus CD1

Genome GCF_025642115.1 (Betaproteobacteria); 4 of 11 orthologous groups present.

- SsnA, Cytosine deaminase (COG0402; EC 3.5.4.1): N8I74_RS08215 (WP_263126407.1, 432 aa)
  cytosine + H2O + H(+) = uracil + NH4(+)
- Upp, Uracil phosphoribosyltransferase (COG0035; EC 2.4.2.9): N8I74_RS08565 (WP_263126475.1, 208 aa)
  UMP + diphosphate = 5-phospho-alpha-D-ribose 1-diphosphate + uracil
- NrdB, Ribonucleotide reductase beta subunit (COG0208; EC 1.17.4.1): N8I74_RS09380 (WP_263126629.1, 383 aa)
  a 2'-deoxyribonucleoside 5'-diphosphate + [thioredoxin]-disulfide + H2O = a ribonucleoside 5'-diphosphate + [thioredoxin]-dithiol
- NrdA, Ribonucleotide reductase alpha subunit (COG0209; EC 1.17.4.1): N8I74_RS09365 (WP_308445891.1, 951 aa)
  a 2'-deoxyribonucleoside 5'-diphosphate + [thioredoxin]-disulfide + H2O = a ribonucleoside 5'-diphosphate + [thioredoxin]-dithiol
Not found in this genome: Cdd (COG0295), PyrR (COG2065), Udk (COG0572), DeoA (COG0213), Tdk (COG1435), Udp (COG2820), URH1 (COG1957)
